A KEGG organism pathway
Organism: Carassius auratus (goldfish) (Eukaryotes > Animals > Fishes > Cypriniformes)
Derived from the reference map by orthology, which does not show that the pathway is active here.

## Reaction sequence 1 (genes listed for only part of it)
Step 1: L-Aspartate => Iminoaspartate. L-Aspartate + NAD+ <=> Iminoaspartate + NADH + H+ (R07410, EC 1.4.1.21). Catalysed by aspartate dehydrogenase: aspdh (113046919). Alternatively: L-Aspartate + NADP+ <=> Iminoaspartate + NADPH + H+ (R07407, EC 1.4.1.21). Catalysed by aspartate dehydrogenase: aspdh.
Step 2: Iminoaspartate => Quinolinate. Reaction R04292. No gene is listed for this step.
Step 3: Quinolinate => Nicotinate D-ribonucleotide. Reaction R03348. No gene is listed for this step.
Step 4: Nicotinate D-ribonucleotide <=> Deamino-NAD+. ATP + Nicotinate D-ribonucleotide <=> Diphosphate + Deamino-NAD+ (R03005, EC 2.7.7.1, 2.7.7.18). Catalysed by nicotinamide mononucleotide adenylyltransferase: nmnat1 (113041472), nmnat2 (113045438), 113119079, nmnat3 (113120451), 113120506.
Step 5: Deamino-NAD+ => NAD+. ATP + Deamino-NAD+ + L-Glutamine + H2O <=> AMP + Diphosphate + NAD+ + L-Glutamate (R00257, EC 6.3.5.1). Catalysed by NAD+ synthase (glutamine-hydrolysing): nadsyn1 (113106503).

## Further reactions
Nicotinate D-ribonucleotide <=> Nicotinate. Nicotinate D-ribonucleotide + Diphosphate + ADP + Orthophosphate <=> Nicotinate + 5-Phospho-alpha-D-ribose 1-diphosphate + ATP + H2O + H+ (R01724, EC 6.3.4.21). Catalysed by nicotinate phosphoribosyltransferase: 113077165, 113077238.
Nicotinate D-ribonucleotide => Nicotinate D-ribonucleoside. Nicotinate D-ribonucleotide + H2O <=> Nicotinate D-ribonucleoside + Orthophosphate (R03346, EC 3.1.3.5). Catalysed by 5'-nucleotidase: 113044415, 113054125, 113056830, 113056907, 113063383, 113067078, 113069280, 113088915, nt5c1aa (113091854), 113092332, 113097418, 113097420, 113106439, 113109698, nt5m (113112052), 113112628, nt5c1ab (113117104), 113119465, 113119483, 113121117, 113121195; 5'-nucleotidase: 113037735, nt5e (113063491).
Nicotinate D-ribonucleoside <=> Nicotinate. Nicotinate D-ribonucleoside + Orthophosphate <=> Nicotinate + alpha-D-Ribose 1-phosphate + H+ (R02295, EC 2.4.2.1). Catalysed by purine-nucleoside phosphorylase: pnp5b (113045188), 113055639, 113059737, 113059751, 113096695, 113105882, pnp4a (113111353), 113111411, 113112183, pnp4b (113115984), pnp6 (113118407).
Nicotinate D-ribonucleoside => Nicotinate D-ribonucleotide. Nicotinate D-ribonucleotide + ADP <=> Nicotinate D-ribonucleoside + ATP (R03347, EC 2.7.1.173). Catalysed by nicotinamide/nicotinate riboside kinase: 113039360, 113039426, 113045019, 113045256, 113061340, 113074973, 113087086, 113099107, 113111231, 113111866, mibp2 (113118052).
Deamino-NAD+ => Nicotinate D-ribonucleotide. Deamino-NAD+ + H2O <=> AMP + Nicotinate D-ribonucleotide (R03004, EC 3.6.1.22, 3.6.1.9). Catalysed by ectonucleotide pyrophosphatase/phosphodiesterase family member 1/3: 113062475, 113063407, 113121219; NAD+ diphosphatase: 113106860, 113106895, nudt13 (113111893).
NAD+ => Nicotinamide. NAD+ + H2O <=> Nicotinamide + ADP-ribose (R00102, EC 3.2.2.6). Catalysed by ADP-ribosyl cyclase 1: 113075268; NAD(+) hydrolase SARM1: 113058523, 113071335, 113092540.
Nicotinamide => 1-Methylnicotinamide. S-Adenosyl-L-methionine + Nicotinamide + H+ <=> S-Adenosyl-L-homocysteine + 1-Methylnicotinamide (R01269, EC 2.1.1.1). Catalysed by nicotinamide N-methyltransferase: 113105512.
1-Methylnicotinamide => N1-Methyl-4-pyridone-5-carboxamide. 1-Methylnicotinamide + Oxygen + H2O <=> N1-Methyl-4-pyridone-5-carboxamide + Hydrogen peroxide + H+ (R04085, EC 1.2.3.1). Catalysed by aldehyde oxidase: aox5 (113040179), aox6 (113064802).
1-Methylnicotinamide => N1-Methyl-2-pyridone-5-carboxamide. 1-Methylnicotinamide + Oxygen + H2O <=> N1-Methyl-2-pyridone-5-carboxamide + Hydrogen peroxide + H+ (R08408, EC 1.2.3.1). Catalysed by aldehyde oxidase: aox5, aox6.
NAD+ => Nicotinamide D-ribonucleotide. NAD+ + H2O <=> AMP + Nicotinamide D-ribonucleotide (R00103, EC 3.6.1.22, 3.6.1.9). Catalysed by ectonucleotide pyrophosphatase/phosphodiesterase family member 1/3: 113062475, 113063407, 113121219; NAD+ diphosphatase: 113106860, 113106895, nudt13.
Nicotinamide D-ribonucleotide <=> NAD+. ATP + Nicotinamide D-ribonucleotide <=> Diphosphate + NAD+ (R00137, EC 2.7.7.1, 2.7.7.18). Catalysed by nicotinamide mononucleotide adenylyltransferase: nmnat1, nmnat2, 113119079, nmnat3, 113120506.
NAD+ => NADP+. ATP + NAD+ <=> ADP + NADP+ (R00104, EC 2.7.1.23). Catalysed by NAD+ kinase: 113038624, nadkb (113045491), 113064271, 113070012, nadka (113107883), 113119380.
NADP+ => Nicotinamide. NADP+ + Nicotinate <=> Nicotinamide + Nicotinic acid adenine dinucleotide phosphate (R00119, EC 2.4.99.20). Catalysed by ADP-ribosyl cyclase 1: 113075268.
NAD+ => Nicotinamide. NAD+ + Histone N6-acetyl-L-lysine + H2O <=> Nicotinamide + Histone-L-lysine + O-Acetyl-ADP-ribose + H+ (R10633, EC 2.3.1.286). Catalysed by NAD-dependent protein deacetylase sirtuin 1: 113056620, 113080433, 113112328; NAD-dependent protein deacetylase sirtuin 2: sirt2 (113115348); NAD-dependent protein deacetylase sirtuin 3: sirt3 (113106362), si:dkey-103i16.6 (113118268); NAD-dependent protein deacetylase/lipoamidase sirtuin 4: 113051181, sirt4 (113095141); NAD-dependent protein deacetylase sirtuin 5: 113039338, 113063251, sirt5 (113063279), sirt5 (113121085); NAD-dependent protein deacetylase sirtuin 6: sirt6 (113079293); NAD-dependent protein deacetylase sirtuin 7: sirt7 (113039710).
NAD+ => Nicotinamide. NAD+ + Protein N6-acetyl-L-lysine + H2O <=> Nicotinamide + Protein lysine + O-Acetyl-ADP-ribose + H+ (R10634, EC 2.3.1.286). Catalysed by NAD-dependent protein deacetylase sirtuin 1: 113056620, 113080433, 113112328; NAD-dependent protein deacetylase sirtuin 2: sirt2; NAD-dependent protein deacetylase sirtuin 3: sirt3, si:dkey-103i16.6; NAD-dependent protein deacetylase/lipoamidase sirtuin 4: 113051181, sirt4; NAD-dependent protein deacetylase sirtuin 5: 113039338, 113063251, sirt5; NAD-dependent protein deacetylase sirtuin 6: sirt6; NAD-dependent protein deacetylase sirtuin 7: sirt7.
NAD+ <=> NADP+. NADPH + NAD+ + H+ <=> NADP+ + NADH + H+ (R13176, EC 7.1.1.1). Catalysed by proton-translocating NAD(P)+ transhydrogenase: 113038711, 113061347, 113064209.
Nicotinamide D-ribonucleotide <=> Nicotinamide. Nicotinamide D-ribonucleotide + Diphosphate <=> Nicotinamide + 5-Phospho-alpha-D-ribose 1-diphosphate (R01271, EC 2.4.2.12). Catalysed by nicotinamide phosphoribosyltransferase: 113047893, 113055252, 113064575, 113067909, 113076104, 113092089, 113101511.
Nicotinamide D-ribonucleotide => Nicotinamide-beta-riboside. Nicotinamide D-ribonucleotide + H2O <=> Nicotinamide-beta-riboside + Orthophosphate (R02323, EC 3.1.3.5). Catalysed by 5'-nucleotidase: 113044415, 113054125, 113056830, 113056907, 113063383, 113067078, 113069280, 113088915, nt5c1aa, 113092332, 113097418, 113097420, 113106439, 113109698, nt5m, 113112628, nt5c1ab, 113119465, 113119483, 113121117, 113121195; 5'-nucleotidase: 113037735, nt5e.
Nicotinamide-beta-riboside <=> Nicotinamide. Nicotinamide-beta-riboside + Orthophosphate <=> Nicotinamide + alpha-D-Ribose 1-phosphate (R02294, EC 2.4.2.1). Catalysed by purine-nucleoside phosphorylase: pnp5b, 113055639, 113059737, 113059751, 113096695, 113105882, pnp4a, 113111411, 113112183, pnp4b, pnp6.
Nicotinamide-beta-riboside => Nicotinamide D-ribonucleotide. ATP + Nicotinamide-beta-riboside <=> ADP + Nicotinamide D-ribonucleotide (R02324, EC 2.7.1.22). Catalysed by nicotinamide/nicotinate riboside kinase: 113039360, 113039426, 113045019, 113045256, 113061340, 113074973, 113087086, 113099107, 113111231, 113111866, mibp2.

The pathway described above: Nicotinate and nicotinamide metabolism - Carassius auratus (goldfish)
KEGG pathway caua00760
Class: Metabolism > Metabolism of cofactors and vitamins
